# Cell cycle organisation > organellar DNA replication > single-stranded DNA (ssDNA) maintenance > ssDNA-binding protein (SSB)

Organism: Citrus clementina
Source: MapMan bin assignment (PLAZA 5.0)

Genes assigned to this bin (2):
- LOC18042436 (single-stranded DNA-binding protein, mitochondrial)
- LOC18048315 (single-stranded DNA-binding protein, mitochondrial)

Identifier: 13.5.5.1
Parent bin: Cell cycle organisation > organellar DNA replication > single-stranded DNA (ssDNA) maintenance
